Organism: Photobacterium chitinilyticum. Proteins placed by automatic annotation (unreviewed entries).

Sub-pathway: acetyl-CoA from acetate
Step 1 of 2: acetate kinase (EC 2.7.2.1). Genes: ackA (EDI28_21915, A0A3S3REV3), ackA (EDI28_07570, A0A444JST8)
  acetate + ATP = acetyl phosphate + ADP [RHEA:11352]
Step 2 of 2: phosphate acetyltransferase (EC 2.3.1.8). Genes: EDI28_21925 (A0A3S3UIV0)
  acetyl-CoA + phosphate = acetyl phosphate + CoA [RHEA:19521]

Pathway: acetyl-CoA biosynthesis (metabolic intermediate biosynthesis) in Photobacterium chitinilyticum.
